Tetrahydrofolate interconversion in Polynucleobacter asymbioticus QLW-P1DMWA-1

Class: One-carbon metabolism. Proteins placed by automatic annotation (unreviewed entries).

Member: methylenetetrahydrofolate reductase (NADH) (EC 1.5.1.54); methylenetetrahydrofolate reductase [NAD(P)H] (EC 1.5.1.20). Genes: Pnuc_2001 (A4T0E8)
  (6S)-5-methyl-5,6,7,8-tetrahydrofolate + NAD(+) = (6R)-5,10-methylene-5,6,7,8-tetrahydrofolate + NADH + H(+) [RHEA:19821]
